MapMan bin: Coenzyme metabolism > tetrahydrofolate metabolism > tetrahydrofolate (THF) interconversions > 5,10-methenyl-THF synthetase
Species: Arabidopsis thaliana
Database: MapMan bin assignment (MapMan store resource 532)
Identifier: 7.5.7.3
Parent bin: Coenzyme metabolism > tetrahydrofolate metabolism > tetrahydrofolate (THF) interconversions

Genes assigned to this bin (1):
- COG0212 (NagB/RpiA/CoA transferase-like superfamily protein)
